Pathway: Nonribosomal peptide structures - Rhodophyticola sp. CCM32
KEGG pathway boo01054
Organism: Rhodophyticola sp. CCM32 (Prokaryotes > Bacteria > Alphaproteobacteria > Rhodophyticola)
Derived from the reference map by orthology, which does not show that the pathway is active here.
Class: Metabolism > Metabolism of terpenoids and polyketides

Genes:
- E2K80_06945: aspartate/glutamate racemase family protein [K01779; EC 5.1.1.13]
- E2K80_09525: aspartate/glutamate racemase family protein [K01779; EC 5.1.1.13]
- E2K80_12225: aspartate/glutamate racemase family protein [K01779; EC 5.1.1.13]
- E2K80_18930: amino acid racemase [K01779; EC 5.1.1.13]

Compounds on the reference map, across all species:
L-Serine; Viomycin; Bleomycin B2; Microcystin LR; Gramicidin S; Pristinamycin IA; Mycosubtilin; Tyrocidine; Fengycin; Surfactin; Lichenysin D; Iturin A; Bacillomycin D; Syringomycin; Bacitracin A; Aminomalonyl-[acp]; Colibactin
